Pathway: Glycolysis / Gluconeogenesis - Anopheles moucheti
KEGG pathway amou00010
Organism: Anopheles moucheti (Eukaryotes > Animals > Insects > Diptera)
Projected from a reference pathway through KEGG orthologs, so not all of it need apply to this organism.
Class: Metabolism > Carbohydrate metabolism

Glycolysis is the process of converting glucose into pyruvate and generating small amounts of ATP (energy) and NADH (reducing power). It is a central pathway that produces important precursor metabolites: six-carbon compounds of glucose-6P and fructose-6P and three-carbon compounds of glycerone-P, glyceraldehyde-3P, glycerate-3P, phosphoenolpyruvate, and pyruvate. Acetyl-CoA, another important precursor metabolite, is produced by oxidative decarboxylation of pyruvate. When the enzyme genes of this pathway are examined in completely sequenced genomes, the reaction steps of three-carbon compounds from glycerone-P to pyruvate form a conserved core module, which is found in almost all organisms and which sometimes contains operon structures in bacterial genomes. Gluconeogenesis is a synthesis pathway of glucose from noncarbohydrate precursors. It is essentially a reversal of glycolysis with minor variations of alternative paths.

## Glycolysis (Embden-Meyerhof pathway), glucose => pyruvate (module M00001, complete in this genome)
Step 1: alpha-D-Glucose => alpha-D-Glucose 6-phosphate. ATP + alpha-D-Glucose <=> ADP + alpha-D-Glucose 6-phosphate (R01786, EC 2.7.1.1). Catalysed by hexokinase: Hex-A (128299361). Alternatively: alpha-D-Glucose + ADP <=> alpha-D-Glucose 6-phosphate + AMP (R09085, EC 2.7.1.147). Catalysed by ADP-dependent glucokinase: 128303751.
Step 2: alpha-D-Glucose 6-phosphate <=> D-Fructose 6-phosphate (R13199, EC 5.3.1.9). Catalysed by glucose-6-phosphate isomerase: Pgi (128297895).
Step 3: D-Fructose 6-phosphate => D-Fructose 1,6-bisphosphate. ATP + D-Fructose 6-phosphate <=> ADP + D-Fructose 1,6-bisphosphate (R00756, EC 2.7.1.11). Catalysed by 6-phosphofructokinase 1: Pfk (128300758).
Step 4: D-Fructose 1,6-bisphosphate <=> Glycerone phosphate + D-Glyceraldehyde 3-phosphate (R01068, EC 4.1.2.13). Catalysed by fructose-bisphosphate aldolase, class I: Ald1 (128303623).
Step 5: Glycerone phosphate <=> D-Glyceraldehyde 3-phosphate. D-Glyceraldehyde 3-phosphate <=> Glycerone phosphate (R01015, EC 5.3.1.1). Catalysed by triosephosphate isomerase (TIM): Tpi (128303179).
Step 6: D-Glyceraldehyde 3-phosphate <=> 3-Phospho-D-glyceroyl phosphate. D-Glyceraldehyde 3-phosphate + Orthophosphate + NAD+ <=> 3-Phospho-D-glyceroyl phosphate + NADH + H+ (R01061, EC 1.2.1.12). Catalysed by glyceraldehyde 3-phosphate dehydrogenase (phosphorylating): 128304565.
Step 7: 3-Phospho-D-glyceroyl phosphate <=> 3-Phospho-D-glycerate. ATP + 3-Phospho-D-glycerate <=> ADP + 3-Phospho-D-glyceroyl phosphate (R01512, EC 2.7.2.3). Catalysed by phosphoglycerate kinase: Pgk (128305627).
Step 8: 3-Phospho-D-glycerate <=> 2-Phospho-D-glycerate. 2-Phospho-D-glycerate <=> 3-Phospho-D-glycerate (R01518, EC 5.4.2.11). Catalysed by 2,3-bisphosphoglycerate-dependent phosphoglycerate mutase: 128310685, 128303844.
Step 9: 2-Phospho-D-glycerate <=> Phosphoenolpyruvate. 2-Phospho-D-glycerate <=> Phosphoenolpyruvate + H2O (R00658, EC 4.2.1.11). Catalysed by enolase 1/2/3: Eno (128304653).
Step 10: Phosphoenolpyruvate => Pyruvate. ATP + Pyruvate <=> ADP + Phosphoenolpyruvate (R00200, EC 2.7.1.40). Catalysed by pyruvate kinase: 128310545.

## Gluconeogenesis, oxaloacetate => fructose-6P (module M00003, complete in this genome)
Step 1: Oxaloacetate => Phosphoenolpyruvate. GTP + Oxaloacetate <=> GDP + Phosphoenolpyruvate + CO2 (R00431, EC 4.1.1.32). Catalysed by phosphoenolpyruvate carboxykinase (GTP): Pepck1 (128299140). Alternatively: ITP + Oxaloacetate <=> IDP + Phosphoenolpyruvate + CO2 (R00726, EC 4.1.1.32). Catalysed by phosphoenolpyruvate carboxykinase (GTP): Pepck1.
Step 2: Phosphoenolpyruvate <=> 2-Phospho-D-glycerate. Reaction R00658 (Eno), as in step 9 of module M00001.
Step 3: 2-Phospho-D-glycerate <=> 3-Phospho-D-glycerate. Reaction R01518 (128310685, 128303844), as in step 8 of module M00001.
Step 4: 3-Phospho-D-glycerate <=> 3-Phospho-D-glyceroyl phosphate. Reaction R01512 (Pgk), as in step 7 of module M00001.
Step 5: 3-Phospho-D-glyceroyl phosphate <=> D-Glyceraldehyde 3-phosphate. Reaction R01061 (128304565), as in step 6 of module M00001.
Step 6: D-Glyceraldehyde 3-phosphate <=> Glycerone phosphate. Reaction R01015 (Tpi), as in step 5 of module M00001.
Step 7: Glycerone phosphate + D-Glyceraldehyde 3-phosphate <=> D-Fructose 1,6-bisphosphate. Reaction R01068 (Ald1), as in step 4 of module M00001.
Step 8: D-Fructose 1,6-bisphosphate => D-Fructose 6-phosphate. D-Fructose 1,6-bisphosphate + H2O <=> D-Fructose 6-phosphate + Orthophosphate (R00762, EC 3.1.3.11). Catalysed by fructose-1,6-bisphosphatase I: fbp (128301175).

## Pyruvate oxidation, pyruvate => acetyl-CoA (module M00307, complete in this genome)
Step 1: Pyruvate + Thiamin diphosphate => 2-(alpha-Hydroxyethyl)thiamine diphosphate. Pyruvate + Thiamin diphosphate <=> 2-(alpha-Hydroxyethyl)thiamine diphosphate + CO2 (R00014, EC 1.2.4.1). Catalysed by pyruvate dehydrogenase E1 component subunit alpha: 128299544, 128300505; pyruvate dehydrogenase E1 component subunit beta: Pdhb (128305472).
Step 2: 2-(alpha-Hydroxyethyl)thiamine diphosphate + Enzyme N6-(lipoyl)lysine <=> [Dihydrolipoyllysine-residue acetyltransferase] S-acetyldihydrolipoyllysine + Thiamin diphosphate (R03270, EC 1.2.4.1). Catalysed by pyruvate dehydrogenase E1 component subunit alpha: 128299544, 128300505; pyruvate dehydrogenase E1 component subunit beta: Pdhb.
Step 3: [Dihydrolipoyllysine-residue acetyltransferase] S-acetyldihydrolipoyllysine <=> Acetyl-CoA + Enzyme N6-(dihydrolipoyl)lysine. Acetyl-CoA + Enzyme N6-(dihydrolipoyl)lysine <=> CoA + [Dihydrolipoyllysine-residue acetyltransferase] S-acetyldihydrolipoyllysine (R02569, EC 2.3.1.12). Catalysed by pyruvate dehydrogenase E2 component (dihydrolipoyllysine-residue acetyltransferase): muc (128302097).
- Alternative to steps 1-3: Pyruvate => Acetyl-CoA. Pyruvate + CoA + NAD+ <=> Acetyl-CoA + CO2 + NADH + H+ (R00209, EC 1.2.1.104). Catalysed by pyruvate dehydrogenase E1 component subunit alpha: 128299544, 128300505; pyruvate dehydrogenase E1 component subunit beta: Pdhb; dihydrolipoyl dehydrogenase: 128299495; pyruvate dehydrogenase E2 component (dihydrolipoyllysine-residue acetyltransferase): muc.
Step 4: Enzyme N6-(dihydrolipoyl)lysine <=> Enzyme N6-(lipoyl)lysine. Enzyme N6-(dihydrolipoyl)lysine + NAD+ <=> Enzyme N6-(lipoyl)lysine + NADH + H+ (R07618, EC 1.8.1.4). Catalysed by dihydrolipoyl dehydrogenase: 128299495.

## Further reactions
- alpha-D-Glucose <=> beta-D-Glucose (R01602, EC 5.1.3.3). Catalysed by aldose 1-epimerase: 128303446, 128305272.
- beta-D-Glucose => beta-D-Glucose 6-phosphate. ATP + beta-D-Glucose <=> ADP + beta-D-Glucose 6-phosphate (R01600, EC 2.7.1.1). Catalysed by hexokinase: Hex-A.
- beta-D-Glucose <=> beta-D-Glucose 6-phosphate. beta-D-Glucose + ADP <=> beta-D-Glucose 6-phosphate + AMP (R09086, EC 2.7.1.147). Catalysed by ADP-dependent glucokinase: 128303751.
- alpha-D-Glucose 6-phosphate => alpha-D-Glucose. alpha-D-Glucose 6-phosphate + H2O <=> alpha-D-Glucose + Orthophosphate (R01788, EC 3.1.3.9). Catalysed by glucose-6-phosphatase: G6P (128304213).
- alpha-D-Glucose 6-phosphate <=> beta-D-Glucose 6-phosphate (R02739, EC 5.1.3.15, 5.3.1.9). Catalysed by glucose-6-phosphate 1-epimerase: 128301653; glucose-6-phosphate isomerase: Pgi.
- alpha-D-Glucose 6-phosphate <=> beta-D-Fructose 6-phosphate (R02740, EC 5.3.1.9). Catalysed by glucose-6-phosphate isomerase: Pgi.
- 2,3-Bisphospho-D-glycerate => 2-Phospho-D-glycerate. 2,3-Bisphospho-D-glycerate + H2O <=> 2-Phospho-D-glycerate + Orthophosphate (R09532, EC 3.1.3.80). Catalysed by multiple inositol-polyphosphate phosphatase / 2,3-bisphosphoglycerate 3-phosphatase: Mipp1 (128300355), Mipp2 (128296730).
- Acetate => Acetyl-CoA. ATP + Acetate + CoA <=> AMP + Diphosphate + Acetyl-CoA (R00235, EC 6.2.1.1). Catalysed by acetyl-CoA synthetase: AcCoAS (128301953).
- Acetaldehyde <=> Acetate. Acetaldehyde + NAD+ + H2O <=> Acetate + NADH + H+ (R00710, EC 1.2.1.3). Catalysed by aldehyde dehydrogenase (NAD+): Aldh (128299259), 128305782, 128306240; aldehyde dehydrogenase family 7 member A1: Aldh7A1 (128306847).
- Acetaldehyde <=> Acetate. Acetaldehyde + NADP+ + H2O <=> Acetate + NADPH + H+ (R00711, EC 1.2.1.5). Catalysed by aldehyde dehydrogenase (NAD(P)+): Aldh-III (128300891).
- (S)-Lactate <=> Pyruvate. (S)-Lactate + NAD+ <=> Pyruvate + NADH + H+ (R00703, EC 1.1.1.27). Catalysed by L-lactate dehydrogenase: 128302229.
- Ethanol <=> Acetaldehyde. Ethanol + NADP+ <=> Acetaldehyde + NADPH + H+ (R00746, EC 1.1.1.2). Catalysed by alcohol dehydrogenase (NADP+): 128299107.
- Ethanol <=> Acetaldehyde. Ethanol + NAD+ <=> Acetaldehyde + NADH + H+ (R00754, EC 1.1.1.1). Catalysed by S-(hydroxymethyl)glutathione dehydrogenase / alcohol dehydrogenase: Fdh (128303681).
- D-Glucose 1-phosphate <=> alpha-D-Glucose 6-phosphate (R00959, EC 5.4.2.2). Catalysed by phosphoglucomutase: Pgm1 (128301156), Pgm2a (128305001).

## Compounds on the reference map, across all species
Pyruvate; Acetyl-CoA; D-Glucose; Acetate; Oxaloacetate; Thiamin diphosphate; Phosphoenolpyruvate; Acetaldehyde; D-Fructose 6-phosphate; D-Glucose 1-phosphate; Glycerone phosphate; D-Glyceraldehyde 3-phosphate; (S)-Lactate; 3-Phospho-D-glycerate; beta-D-Glucose; 3-Phospho-D-glyceroyl phosphate; alpha-D-Glucose; D-Fructose 1,6-bisphosphate; Ethanol; 2-Phospho-D-glycerate; alpha-D-Glucose 6-phosphate; 2,3-Bisphospho-D-glycerate; beta-D-Glucose 6-phosphate; Salicin; 2-(alpha-Hydroxyethyl)thiamine diphosphate; Arbutin; Arbutin 6-phosphate; Salicin 6-phosphate; Enzyme N6-(lipoyl)lysine; Enzyme N6-(dihydrolipoyl)lysine; [Dihydrolipoyllysine-residue acetyltransferase] S-acetyldihydrolipoyllysine

## Modules complete in this genome
- Glycolysis, core module involving three-carbon compounds (M00002)
- Gluconeogenesis, oxaloacetate => fructose-6P (M00003)
- Glycolysis (Embden-Meyerhof pathway), glucose => pyruvate (M00001)
- Pyruvate oxidation, pyruvate => acetyl-CoA (M00307)

## Related pathways
- Citrate cycle (TCA cycle); Pentose phosphate pathway; Starch and sucrose metabolism; Pyruvate metabolism; Propanoate metabolism
